Homologous recombination - Roseovarius faecimaris
KEGG pathway rom03440
Organism: Roseovarius faecimaris (Prokaryotes > Bacteria > Alphaproteobacteria > Roseovarius)
Genes are placed on KEGG's reference pathway by orthology. The organism may not use every step.
Class: Genetic Information Processing > Replication and repair

Genes:
* recJ (EI983_12560): single-stranded-DNA-specific exonuclease RecJ [K07462; EC 3.1.-.-]
* ssb (EI983_09985): single-stranded DNA-binding protein [K03111]
* recF (EI983_00310): DNA replication/repair protein RecF [K03629]
* recO (EI983_14435): DNA repair protein RecO [K03584]
* recR (EI983_14965): recombination protein RecR [K06187]
* recA (EI983_10020): recombinase RecA [K03553]
* polA (EI983_17330): DNA polymerase I [K02335; EC 2.7.7.7]
* ruvA (EI983_13805): Holliday junction branch migration protein RuvA [K03550]
* ruvB (EI983_13800): Holliday junction branch migration DNA helicase RuvB [K03551; EC 5.6.2.4]
* ruvC (EI983_13810): crossover junction endodeoxyribonuclease RuvC [K01159; EC 3.1.21.10]
* recG (EI983_07710): ATP-dependent DNA helicase RecG [K03655; EC 5.6.2.4]
* EI983_16165: DNA polymerase III subunit alpha [K02337; EC 2.7.7.7]
* EI983_00300: DNA polymerase III subunit beta [K02338; EC 2.7.7.7]
* EI983_14955: DNA polymerase III subunit gamma/tau [K02343; EC 2.7.7.7]
* EI983_04700: DNA polymerase III subunit delta [K02340; EC 2.7.7.7]
* EI983_11715: DNA polymerase III subunit delta' [K02341; EC 2.7.7.7]
* EI983_17080: 3'-5' exonuclease [K02342; EC 2.7.7.7]
* EI983_18535: DNA polymerase III subunit epsilon [K02342; EC 2.7.7.7]
* EI983_08125: DNA polymerase III subunit chi [K02339; EC 2.7.7.7]
* EI983_13835: primosomal protein N' [K04066; EC 5.6.2.4]
